Pyruvate fermentation in Clostridium fermenticellae

Class: Fermentation. Proteins placed by automatic annotation (unreviewed entries).

Sub-pathway: formate from pyruvate
Step 1 of 1: formate C-acetyltransferase (EC 2.3.1.54). Genes: pflB (D4Z93_10300, A0A386H5A4)
  formate + acetyl-CoA = pyruvate + CoA [RHEA:11844]
